Bacterial secretion system - Lacinutrix neustonica
KEGG pathway lnu03070
Organism: Lacinutrix neustonica (Prokaryotes > Bacteria > Bacteroidota > Lacinutrix)
Genes are placed on KEGG's reference pathway by orthology. The organism may not use every step.
Class: Environmental Information Processing > Membrane transport

Genes:
* N7U66_09870: TolC family protein [K12340]
* N7U66_16665: TolC family protein [K12340]
* secE (N7U66_07155): preprotein translocase subunit SecE [K03073]
* secG (N7U66_16585): preprotein translocase subunit SecG [K03075]
* secY (N7U66_08835): preprotein translocase subunit SecY [K03076]
* yajC (N7U66_19450): preprotein translocase subunit YajC [K03210]
* ftsY (N7U66_08370): signal recognition particle-docking protein FtsY [K03110]
* tatA (N7U66_09725): twin-arginine translocase TatA/TatE family subunit [K03116]
